Protein sumoylation in Apophysomyces ossiformis

Class: Protein modification. Proteins placed by automatic annotation (unreviewed entries).

Other members. Genes: EC973_004821 (A0A8H7BHW2), UBA2 (EC973_008117, A0A8H7BX75), SIZ1_2 (EC973_007606, A0A8H7EU35)
